Pathway: Homologous recombination - Burkholderia diffusa
KEGG pathway bdf03440
Organism: Burkholderia diffusa (Prokaryotes > Bacteria > Betaproteobacteria > Burkholderia)
The steps and any description are KEGG's general ones. This genome's genes are matched to them by orthology.
Class: Genetic Information Processing > Replication and repair

[Genes]
- WI26_10105: single-stranded-DNA-specific exonuclease RecJ [K07462; EC 3.1.-.-]
- WI26_13390: single-stranded DNA-binding protein [K03111]
- WI26_05195: DNA repair protein RecO [K03584]
- recR (WI26_08635): recombination protein RecR [K06187]
- recA (WI26_12815): DNA recombination/repair protein RecA [K03553]
- WI26_18115: DNA polymerase I [K02335; EC 2.7.7.7]
- WI26_02950: Holliday junction ATP-dependent DNA helicase RuvA [K03550]
- WI26_02945: ATP-dependent DNA helicase RuvB [K03551; EC 5.6.2.4]
- WI26_02955: Holliday junction resolvase [K01159; EC 3.1.21.10]
- WI26_03105: ATP-dependent DNA helicase RecG [K03655; EC 5.6.2.4]
- WI26_05595: exodeoxyribonuclease V subunit beta [K03582; EC 3.1.11.5]
- WI26_05590: exodeoxyribonuclease V subunit gamma [K03583; EC 3.1.11.5]
- WI26_05600: exodeoxyribonuclease V subunit alpha [K03581; EC 3.1.11.5]
- dnaE (WI26_11235): DNA polymerase III subunit alpha [K02337; EC 2.7.7.7]
- WI26_00010: DNA polymerase III subunit beta [K02338; EC 2.7.7.7]
- WI26_08645: DNA polymerase III subunit gamma/tau [K02343; EC 2.7.7.7]
- WI26_02785: DNA polymerase III subunit delta [K02340; EC 2.7.7.7]
- WI26_08970: DNA polymerase III subunit delta' [K02341; EC 2.7.7.7]
- WI26_05885: DNA polymerase III subunit epsilon [K02342; EC 2.7.7.7]
- WI26_04500: DNA polymerase III subunit epsilon [K02342; EC 2.7.7.7]
- WI26_26495: DNA polymerase III subunit epsilon [K02342; EC 2.7.7.7]
- WI26_11900: DNA polymerase III subunit chi [K02339; EC 2.7.7.7]
- WI26_00580: primosomal protein N' [K04066; EC 5.6.2.4]
- WI26_08875: primosomal replication protein N [K02686]
